Lysine degradation - Plesiomonas shigelloides
KEGG pathway pshi00310
Organism: Plesiomonas shigelloides (Prokaryotes > Bacteria > Enterobacteria > Plesiomonas)
Projected from a reference pathway through KEGG orthologs, so not all of it need apply to this organism.
Only part of this genome's gene assignments is listed here.
Class: Metabolism > Amino acid metabolism

Reactions:
5-Oxopentanoate <=> Glutarate. 5-Oxopentanoate + NAD+ + H2O <=> Glutarate + NADH + H+ (R02401, EC 1.2.1.20). Catalysed by succinate-semialdehyde dehydrogenase / glutarate-semialdehyde dehydrogenase: gabD (SAMEA2665130_0972).
Crotonoyl-CoA => (S)-3-Hydroxybutanoyl-CoA. (S)-3-Hydroxybutanoyl-CoA <=> Crotonoyl-CoA + H2O (R03026, EC 4.2.1.17). Catalysed by 3-hydroxyacyl-CoA dehydrogenase / enoyl-CoA hydratase / 3-hydroxybutyryl-CoA epimerase: fadJ (SAMEA2665130_0902); 3-hydroxyacyl-CoA dehydrogenase / enoyl-CoA hydratase / 3-hydroxybutyryl-CoA epimerase / enoyl-CoA isomerase: fadB (SAMEA2665130_3048).
(S)-3-Hydroxybutanoyl-CoA <=> Acetoacetyl-CoA. (S)-3-Hydroxybutanoyl-CoA + NAD+ <=> Acetoacetyl-CoA + NADH + H+ (R01975, EC 1.1.1.35). Catalysed by 3-hydroxyacyl-CoA dehydrogenase / enoyl-CoA hydratase / 3-hydroxybutyryl-CoA epimerase: fadJ; 3-hydroxyacyl-CoA dehydrogenase / enoyl-CoA hydratase / 3-hydroxybutyryl-CoA epimerase / enoyl-CoA isomerase: fadB.
Acetoacetyl-CoA => Acetyl-CoA. 2 Acetyl-CoA <=> CoA + Acetoacetyl-CoA (R00238, EC 2.3.1.9). Catalysed by acetyl-CoA C-acetyltransferase: thlA (SAMEA2665130_2024).
[Dihydrolipoyllysine-residue succinyltransferase] S-glutaryldihydrolipoyllysine => Glutaryl-CoA. Glutaryl-CoA + Enzyme N6-(dihydrolipoyl)lysine <=> CoA + [Dihydrolipoyllysine-residue succinyltransferase] S-glutaryldihydrolipoyllysine (R02571, EC 2.3.1.61). Catalysed by 2-oxoglutarate dehydrogenase E2 component (dihydrolipoamide succinyltransferase): sucB (SAMEA2665130_2192).
Enzyme N6-(dihydrolipoyl)lysine => Enzyme N6-(lipoyl)lysine. Enzyme N6-(dihydrolipoyl)lysine + NAD+ <=> Enzyme N6-(lipoyl)lysine + NADH + H+ (R07618, EC 1.8.1.4). Catalysed by dihydrolipoyl dehydrogenase: lpdA (SAMEA2665130_0415), lpd (SAMEA2665130_2833).
L-Lysine => Cadaverine. L-Lysine <=> Cadaverine + CO2 (R00462, EC 4.1.1.18). Catalysed by lysine decarboxylase: cadA_1 (SAMEA2665130_0737), cadA_2 (SAMEA2665130_1220), cadA_4 (SAMEA2665130_2471).
